# Stargardt disease 5

Organism: Mus musculus
Source: Rat Genome Database disease ontology annotations
Evidence codes: ISO sequence orthology

A stargardt disease that is characterized by onset of macular dystrophy in the fifth decade of life, with mildly reduced visual acuity and normal amplitudes on electroretinography and has material basis in homozygous mutation in the RDH8 gene on chromosome 19p13.

Genes annotated directly (1):
- Rdh8 (retinol dehydrogenase 8): ISO from OMIM; ISO from ClinVar PMID:25741868

Identifier: DOID:0061240
Synonyms: STGD5
Parent terms: is a autosomal recessive disease; is a Stargardt disease
